DTDP-L-rhamnose biosynthesis in Afipia carboxidovorans OM5

Class: Carbohydrate biosynthesis. Proteins placed by automatic annotation (unreviewed entries).

Member: dTDP-4-dehydrorhamnose 3,5-epimerase (EC 5.1.3.13). Genes: rfbC2 (OCA5_c33930, B6JCW5), rfbC1 (OCA5_c33250, B6JD34)
  dTDP-4-dehydro-6-deoxy-alpha-D-glucose = dTDP-4-dehydro-beta-L-rhamnose [RHEA:16969]
Member: dTDP-4-dehydrorhamnose reductase (EC 1.1.1.133). Genes: rfbD (OCA5_c33910, B6JCW7)
  dTDP-beta-L-rhamnose + NADP(+) = dTDP-4-dehydro-beta-L-rhamnose + NADPH + H(+) [RHEA:21796]
